Urate degradation in Peribacillus simplex

Class: Purine metabolism. Proteins placed by automatic annotation (unreviewed entries).

Sub-pathway: (S)-allantoin from urate
Step 3 of 3: 2-oxo-4-hydroxy-4-carboxy-5-ureidoimidazoline decarboxylase (EC 4.1.1.97). Genes: AS888_23975 (A0A125QRI9)
  5-hydroxy-2-oxo-4-ureido-2,5-dihydro-1H-imidazole-5-carboxylate + H(+) = (S)-allantoin + CO2 [RHEA:26301]
